A KEGG organism pathway
Organism: Nannocystis punicea (Prokaryotes > Bacteria > Myxococcota > Nannocystis)
Derived from the reference map by orthology, which does not show that the pathway is active here.

Reactions:
- 1D-myo-Inositol 3-phosphate => myo-Inositol. 1D-myo-Inositol 3-phosphate + H2O <=> myo-Inositol + Orthophosphate (R01187, EC 3.1.3.25). Catalysed by myo-inositol-1(or 4)-monophosphatase: O0S08_43655.
- 1-Phosphatidyl-D-myo-inositol => Inositol 1-phosphate. 1-Phosphatidyl-D-myo-inositol + H2O <=> Inositol 1-phosphate + 1,2-Diacyl-sn-glycerol (R03332, EC 3.1.4.3). Catalysed by phospholipase C: O0S08_36365.
- Inositol 1-phosphate => myo-Inositol. Inositol 1-phosphate + H2O <=> myo-Inositol + Orthophosphate (R01185, EC 3.1.3.25). Catalysed by myo-inositol-1(or 4)-monophosphatase: O0S08_43655.
- 3-Oxopropanoate => Acetyl-CoA. 3-Oxopropanoate + CoA + NAD+ <=> Acetyl-CoA + CO2 + NADH + H+ (R00705, EC 1.2.1.18, 1.2.1.27). Catalysed by malonate-semialdehyde dehydrogenase (acetylating) / methylmalonate-semialdehyde dehydrogenase: O0S08_04745.
- 3-Oxopropanoate => Acetyl-CoA. 3-Oxopropanoate + CoA + NADP+ <=> Acetyl-CoA + CO2 + NADPH + H+ (R00706, EC 1.2.1.18). Catalysed by malonate-semialdehyde dehydrogenase (acetylating) / methylmalonate-semialdehyde dehydrogenase: O0S08_04745.
- Glycerone phosphate => D-Glyceraldehyde 3-phosphate. D-Glyceraldehyde 3-phosphate <=> Glycerone phosphate (R01015, EC 5.3.1.1). Catalysed by triosephosphate isomerase (TIM): tpiA (O0S08_20220).
- myo-Inositol 4-phosphate => myo-Inositol. myo-Inositol 4-phosphate + H2O <=> myo-Inositol + Orthophosphate (R01186, EC 3.1.3.25). Catalysed by myo-inositol-1(or 4)-monophosphatase: O0S08_43655.

Compounds on the reference map, across all species:
Acetyl-CoA; D-Glucose 6-phosphate; Glycerone phosphate; D-Glyceraldehyde 3-phosphate; myo-Inositol; D-Glucuronate; 3-Oxopropanoate; D-Tagaturonate; 1,2-Diacyl-sn-glycerol; 2,4,6/3,5-Pentahydroxycyclohexanone; Inositol 1-phosphate; 1-Phosphatidyl-D-myo-inositol; Phytic acid; 1D-myo-Inositol 1,4-bisphosphate; 1D-myo-Inositol 1,3,4-trisphosphate; D-myo-Inositol 1,4,5-trisphosphate; 1D-myo-Inositol 1,3,4,5-tetrakisphosphate; 1-Phosphatidyl-1D-myo-inositol 4-phosphate; 1D-myo-Inositol 1,3,4,5,6-pentakisphosphate; myo-Inositol 4-phosphate; D-Bornesitol; L-Bornesitol; 1D-myo-Inositol 3-phosphate; D-myo-Inositol 1,3-bisphosphate; D-myo-Inositol 3,4-bisphosphate; 3D-3,5/4-Trihydroxycyclohexane-1,2-dione; 1D-myo-Inositol 1,3,4,6-tetrakisphosphate; 1D-myo-Inositol 3,4,5,6-tetrakisphosphate; 1-Phosphatidyl-1D-myo-inositol 3-phosphate; D-myo-Inositol 1,2,4,5,6-pentakisphosphate; Inositol 1,2,3,5,6-pentakisphosphate; 1-Phosphatidyl-D-myo-inositol 4,5-bisphosphate; Phosphatidylinositol-3,4,5-trisphosphate; scyllo-Inositol; 2-Deoxy-5-keto-D-gluconic acid; 2-Deoxy-5-keto-D-gluconic acid 6-phosphate; 1-Phosphatidyl-1D-myo-inositol 3,4-bisphosphate; 1D-myo-Inositol 1,4,5,6-tetrakisphosphate; 1-Phosphatidyl-1D-myo-inositol 3,5-bisphosphate; 1-Phosphatidyl-1D-myo-inositol 5-phosphate; 5-Deoxy-D-glucuronate; CDP-1L-myo-inositol; Bis(1L-myo-inositol)-3,1'-phosphate 1-phosphate; 1D-chiro-Inositol; 1-Keto-D-chiro-inositol; 3-Dehydro-scyllo-inosose; 5-Dehydro-L-gluconate

The pathway described above: Inositol phosphate metabolism - Nannocystis punicea
KEGG pathway nann00562
Class: Metabolism > Carbohydrate metabolism

Related pathways:
- Glycolysis / Gluconeogenesis; Citrate cycle (TCA cycle); Pentose and glucuronate interconversions; Glycerophospholipid metabolism
